Pathway: Phenylalanine metabolism - Streptomyces tendae
KEGG pathway stee00360
Organism: Streptomyces tendae (Prokaryotes > Bacteria > Actinomycetota > Streptomyces)
Projected from a reference pathway through KEGG orthologs, so not all of it need apply to this organism.
Only part of this genome's gene assignments is listed here.
Class: Metabolism > Amino acid metabolism

## Reactions
trans-Cinnamate => cis-3-(3-Carboxyethenyl)-3,5-cyclohexadiene-1,2-diol. trans-Cinnamate + Oxygen + NADH + H+ <=> cis-3-(3-Carboxyethenyl)-3,5-cyclohexadiene-1,2-diol + NAD+ (R06783, EC 1.14.12.19). Catalysed by 3-phenylpropionate/trans-cinnamate dioxygenase ferredoxin reductase component: F3L20_24105.
Phenylacetic acid => Phenylacetyl-CoA. ATP + Phenylacetic acid + CoA <=> AMP + Diphosphate + Phenylacetyl-CoA (R02539, EC 6.2.1.30). Catalysed by phenylacetate-CoA ligase: paaF (F3L20_21860).
Phenylacetyl-CoA => 2-(1,2-Epoxy-1,2-dihydrophenyl)acetyl-CoA. Phenylacetyl-CoA + Oxygen + NADPH + H+ <=> 2-(1,2-Epoxy-1,2-dihydrophenyl)acetyl-CoA + H2O + NADP+ (R09838, EC 1.14.13.149). Catalysed by ring-1,2-phenylacetyl-CoA epoxidase subunit PaaA: paaA (F3L20_00205), paaA (F3L20_18810); ring-1,2-phenylacetyl-CoA epoxidase subunit PaaC: paaC (F3L20_00195), paaC (F3L20_18820); ring-1,2-phenylacetyl-CoA epoxidase subunit PaaD: paaJ (F3L20_00190), paaJ (F3L20_18825); ring-1,2-phenylacetyl-CoA epoxidase subunit PaaE: F3L20_00185.
5-Carboxy-2-pentenoyl-CoA => (3S)-3-Hydroxyadipyl-CoA. 5-Carboxy-2-pentenoyl-CoA + H2O <=> (3S)-3-Hydroxyadipyl-CoA (R06942, EC 4.2.1.17). Catalysed by enoyl-CoA hydratase: F3L20_06545.
Phenylpropanoate => cis-3-(Carboxy-ethyl)-3,5-cyclo-hexadiene-1,2-diol. Phenylpropanoate + Oxygen + NADH + H+ <=> cis-3-(Carboxy-ethyl)-3,5-cyclo-hexadiene-1,2-diol + NAD+ (R06782, EC 1.14.12.19). Catalysed by 3-phenylpropionate/trans-cinnamate dioxygenase ferredoxin reductase component: F3L20_24105.
Phenylpyruvate <=> L-Phenylalanine. L-Phenylalanine + 2-Oxoglutarate <=> Phenylpyruvate + L-Glutamate (R00694, EC 2.6.1.1, 2.6.1.9). Catalysed by aspartate aminotransferase: F3L20_03180; histidinol-phosphate aminotransferase: F3L20_08505, F3L20_23825, hisC (F3L20_31395).
Phenylpyruvate => 2-Hydroxyphenylacetate. Phenylpyruvate + Oxygen <=> 2-Hydroxyphenylacetate + CO2 (R01372, EC 1.13.11.27). Catalysed by 4-hydroxyphenylpyruvate dioxygenase: hppD (F3L20_27885).
L-Phenylalanine => 2-Phenylacetamide. L-Phenylalanine + Oxygen <=> 2-Phenylacetamide + CO2 (R00698, EC 1.11.1.21). Catalysed by catalase-peroxidase: katG (F3L20_20915).
Phenylethyl alcohol <=> Phenylacetaldehyde. Phenylethyl alcohol + NAD+ <=> Phenylacetaldehyde + NADH + H+ (R02611, EC 1.1.1.90). Catalysed by aryl-alcohol dehydrogenase: F3L20_19465.
